# RNA processing > mRNA silencing > transacting siRNA pathway > regulatory protein (CLSY3/4)

Organism: Oryza brachyantha
Source: MapMan bin assignment (PLAZA 5.0)

Genes assigned to this bin (2):
- OB02G33360
- OB05G23200

Identifier: 16.9.1.2
Parent bin: RNA processing > mRNA silencing > transacting siRNA pathway
